Organism: Rattus norvegicus (translated from human by orthology)
Modification: acetylation

Substrates and sites (the sources may list a subunit or partner of the modifying enzyme):
- H3-3b: Lys10 [SIGNOR; PMID 34811519]; Lys15 [SIGNOR; PMID 34811519]
- Q6LED0: Lys10 [SIGNOR; PMID 34811519]; Lys15 [SIGNOR; PMID 34811519]

Enzyme: ENSRNOG00000068380